Organism: Bos taurus
EC: 2.2.1.-
Copies in the complex: 4

Reactions catalysed
2-Hydroxyphytanoyl-CoA => Pristanal + Formyl-CoA

Enzyme or complex: 2-hydroxyacyl-CoA lyase 1 (Acetolactate synthase-like protein, ILVBL, UniProt Q5E9W6)